L-homocysteine biosynthesis in Pedobacter frigidisoli

Class: Amino-acid biosynthesis. Proteins placed by automatic annotation (unreviewed entries).

Sub-pathway: L-homocysteine from S-adenosyl-L-homocysteine
Step 1 of 1: adenosylhomocysteinase (EC 3.13.2.1). Genes: ahcY (EZ449_16790, A0A4R0NWL1)
  S-adenosyl-L-homocysteine + H2O = L-homocysteine + adenosine [RHEA:21708]
